Organism: Malus domestica
Source: MapMan bin assignment (PLAZA 5.0)

Genes assigned to this bin (2):
- MD09G1114300
- MD17G1106000

MapMan bin: Vesicle trafficking > post-Golgi trafficking > clathrin coated vesicle (CCV) machinery > CCV accessory factor activities > clathrin assembly protein (AP180)
Identifier: 22.3.1.8.1
Parent bin: Vesicle trafficking > post-Golgi trafficking > clathrin coated vesicle (CCV) machinery > CCV accessory factor activities
